# Human immunodeficiency virus 1 infection - Petaurus breviceps papuanus (sugar glider)
KEGG pathway pbrv05170
Organism: Petaurus breviceps papuanus (sugar glider) (Eukaryotes > Animals > Mammals > other Metatheria)
Genes are placed on KEGG's reference pathway by orthology. The organism may not use every step.
Class: Human Diseases > Infectious disease: viral

## Interactions and regulation (reference wiring, genes placed by orthology)
  Key: -> activation, -| inhibition, => induced expression, =| repressed expression, --- binding, -+- dissociation, ..> indirect effect, -/- lost interaction, ... state change.
  BTRC group (BTRC, FBXW11, SKP1, RBX1, 138156303 [CUL1]) -| CD4 (ubiquitination)
  CXCR4 -> GNAI3 group (GNAI3, GNAI2, GNAO1, 138175881 [GNAI], 138176031 [GNAI]); GNA11/138175163 [GNAQ]; GNB1 group (GNB1, GNB5, GNG3, GNG4, GNG5, GNG7, GNG8, GNG10, GNG14, GNG12, GNG13, GNGT1, GNGT2, 138158300 [GNG11], 138164873 [GNG12])
  CXCR4 -> TNF (indirect effect)
  GNAI3 group -> PIK3CB group (PIK3CB, PIK3CD, PIK3CA, PIK3R2, PIK3R1, 138165020 [PIK3R1_2_3], 138165383 [PIK3R1_2_3])
  PIK3CB group -> PTK2; NRAS
  PIK3CB group -> Phosphatidylinositol-3,4,5-trisphosphate
  Phosphatidylinositol-3,4,5-trisphosphate -> AKT3/AKT2/AKT1
  AKT3/AKT2/AKT1 -| BAD (phosphorylation)
  AKT3/AKT2/AKT1 -> MTOR; NFKB1/RELA (indirect effect)
  MTOR -> RPS6KB1/138161665 [RPS6KB]/138161684 [RPS6KB] (phosphorylation)
  NFKB1/RELA -> FOS (indirect effect)
  PTK2 -> PTK2B
  PTK2B --- PXN; CRK/CRKL
  NRAS -> RAF1
  RAF1 -> MAP2K1/MAP2K2 (phosphorylation)
  MAP2K1/MAP2K2 -> MAPK3/MAPK1 (phosphorylation)
  GNA11/138175163 [GNAQ] -> PLCG1/PLCG2
  PLCG1/PLCG2 -> D-myo-Inositol 1,4,5-trisphosphate; Diacylglycerol
  Diacylglycerol -> PRKCA/PRKCB/PRKCG (indirect effect)
  D-myo-Inositol 1,4,5-trisphosphate -> ITPR1/ITPR3/138175799 [ITPR2]
  TNF -> TNFRSF1B
  TNFRSF1B -| BCL2L1 (indirect effect)
  GNB1 group -> RAC1/RAC2/RAC3
  RAC1/RAC2/RAC3 -> PAK1 group (PAK1, PAK2, PAK3, PAK4, PAK5, PAK6)
  PAK1 group -> LIMK1/LIMK2
  LIMK1/LIMK2 -> CFL1/CFL2
  138161614 [CCR5] -> GNAI3 group; GNA11/138175163 [GNAQ]; GNB1 group
  138161614 [CCR5] -> TNF (indirect effect)
  Calcium cation -> CALM2 group (CALM2, CALML6, CALM1, CALM3, CALML4, 138165891 [CALM], 138169057 [CALM]); PRKCA/PRKCB/PRKCG
  CALM2 group --- PPP3CB group (PPP3CB, PPP3CC, PPP3CA, PPP3R1)
  PPP3CB group -> NFATC1 group (NFATC1, NFATC2, NFATC3, NFATC4) (dephosphorylation)
  TLR2 -> MYD88
  MYD88 -> the complex of IRAK1 + IRAK4
  the complex of IRAK1 + IRAK4 -> TRAF6
  TRAF6 -> the complex of TAB1 + TAB2
  the complex of TAB1 + TAB2 -> CHUK/IKBKB/IKBKG
  the complex of TAB1 + TAB2 -> MAPK3/MAPK1; MAPK14 group (MAPK14, MAPK13, MAPK11, MAPK12); MAPK8/MAPK9/MAPK10 (indirect effect)
  MAPK14 group -> FOS
  FOS => TNF
  TLR4 -> MYD88
  NFKB1/RELA => 138161236 [IFNA]; 138161237 [IFNB]; TNF
  CGAS -> Cyclic GMP-AMP
  Cyclic GMP-AMP -> STING1
  STING1 -> TBK1
  TBK1 -> IRF3 (phosphorylation)
  IRF3 => 138161236 [IFNA]; 138161237 [IFNB]; 138143012 [APOBEC3]; SAMHD1; BST2
  TNF -> TNFRSF1A
  TNFRSF1A -> the complex of RIPK1 + TRADD + TRAF5; the complex of FADD + TRADD
  the complex of FADD + TRADD -> CASP8
  CASP8 -> CASP3/138167367 [CASP3]; BID
  BID -> BAX; BAK1
  BAK1 -> 138146538 [CYC]
  138146538 [CYC] -> CASP9
  CASP9 -> CASP3/138167367 [CASP3]
  BAX -> 138146538 [CYC]
  the complex of RIPK1 + TRADD + TRAF5 + TRAF2 -> CHUK/IKBKB/IKBKG; MAP2K3/MAP2K6; MAP2K7
  MAP2K7 -> MAPK8/MAPK9/MAPK10 (phosphorylation)
  MAPK8/MAPK9/MAPK10 -> FOS
  MAP2K3/MAP2K6 -> MAPK14 group (phosphorylation)
  FASLG -> FAS
  FAS -> the complex of FADD + TRADD
  BAD -| BCL2
  BCL2 -| BAX; BAK1
  the complex of CUL4A/CUL4B + DDB1 + DCAF1 -> ATM/ATR (indirect effect)
  ATM/ATR -> CHEK1/138162614 [CHEK1] (phosphorylation)
  CHEK1/138162614 [CHEK1] -> WEE2/WEE1 (phosphorylation)
  CHEK1/138162614 [CHEK1] -| CDC25C (phosphorylation)
  CDC25C -> CDK1 (dephosphorylation)
  WEE2/WEE1 -| CDK1 (phosphorylation)
  CD3E group (CD3E, CD3G, CD3D, CD247, 138160395 [TRBV]) -| FASLG (indirect effect)
  the complex of TAP1/138150028 [ABCB2]/138150026 [ABCB3] + TAPBP --- the complex of PDIA3 + 138164823 [CALR]/138165196 [CALR]
  the complex of PDIA3 + 138164823 [CALR]/138165196 [CALR] --- 138144764 [MHC1] group (138144764 [MHC1], 138146098 [MHC1], 138150038 [MHC1], 138174635 [MHC1])
  138144764 [MHC1] group --- B2M/138165951 [B2M]
  138144764 [MHC1] group ... 138144764 [MHC1] group
  138144764 [MHC1] group --- AP1B1 group (AP1B1, AP1G1, AP1G2, AP1M2, AP1M1, AP1S1, AP1S2, AP1S3, 138147445 [AP1S3])
  the complex of 138176672 [ELOB] + CUL5 + ELOC + RNF7 -> 138143012 [APOBEC3] (ubiquitination)

## Genes
  PIK3CB (138142833): phosphatidylinositol-4,5-bisphosphate 3-kinase catalytic subunit alpha/beta/delta [K00922; EC 2.7.1.153]
  PIK3CD (138154225): phosphatidylinositol-4,5-bisphosphate 3-kinase catalytic subunit alpha/beta/delta [K00922; EC 2.7.1.153]
  PIK3CA (138174464): phosphatidylinositol-4,5-bisphosphate 3-kinase catalytic subunit alpha/beta/delta [K00922; EC 2.7.1.153]
  PLCG1 (138142530): phosphatidylinositol phospholipase C, gamma-1 [K01116; EC 3.1.4.11]
  CDK1 (138172180): (RefSeq) cyclin-dependent kinase 1 [K02087; EC 2.7.11.22, 2.7.11.23]
  BAD (138144806): Bcl-2-antagonist of cell death [K02158]
  BAX (138173347): apoptosis regulator BAX [K02159]
  BCL2 (138170732): apoptosis regulator Bcl-2 [K02161]
  CALM2 (138148815): calmodulin [K02183]
  CALML6 (138153900): calmodulin [K02183]
  CALM1 (138159680): calmodulin [K02183]
  CALM3 (138161973): calmodulin [K02183]
  138165891: calmodulin [K02183]
  138169057: calmodulin [K02183]
  CALML4 (138169090): calmodulin [K02183]
  CASP3 (138167346): caspase 3 [K02187; EC 3.4.22.56]
  138167367: caspase 3 [K02187; EC 3.4.22.56]
  CHEK1 (138155438): (RefSeq) serine\/threonine-protein kinase Chk1 isoform X1 [K02216; EC 2.7.11.1]
  138162614: LOW QUALITY PROTEIN: serine\/threonine-protein kinase Chk1-like [K02216; EC 2.7.11.1]
  FADD (138144951): FAS-associated death domain protein [K02373]
  NFKB1 (138165627): nuclear factor NF-kappa-B p105 subunit [K02580]
  PIK3R2 (138143450): phosphoinositide-3-kinase regulatory subunit alpha/beta/delta [K02649]
  138165020: phosphoinositide-3-kinase regulatory subunit alpha/beta/delta [K02649]
  138165383: phosphoinositide-3-kinase regulatory subunit alpha/beta/delta [K02649]
  PIK3R1 (138167502): phosphoinositide-3-kinase regulatory subunit alpha/beta/delta [K02649]
  PRKCA (138152611): (RefSeq) protein kinase C alpha type isoform X1 [K02677; EC 2.7.11.13]
  RIPK1 (138173542): (RefSeq) receptor-interacting serine\/threonine-protein kinase 1 isoform X1 [K02861; EC 2.7.11.1]
  SKP1 (138164219): S-phase kinase-associated protein 1 [K03094]
  TNF (138150294): tumor necrosis factor superfamily, member 2 [K03156]
  TNFRSF1A (138175627): tumor necrosis factor receptor superfamily member 1A [K03158]
  TRADD (138159431): tumor necrosis factor receptor type 1-associated DEATH domain protein [K03171]
  TRAF2 (138176711): TNF receptor-associated factor 2 [K03173; EC 2.3.2.27]
  TRAF6 (138163841): TNF receptor-associated factor 6 [K03175; EC 2.3.2.27]
  138156303: cullin-1 [K03347]
  BTRC (138169386): F-box and WD-40 domain protein 1/11 [K03362]
  FBXW11 (138172652): F-box and WD-40 domain protein 1/11 [K03362]
  RBX1 (138173025): E3 ubiquitin-protein ligase RBX1 [K03868; EC 2.3.2.32]
  ELOC (138170653): elongin-C [K03872]
  138176672: elongin-B [K03873]
  138161614: C-C chemokine receptor type 5-like [K04180]
  CXCR4 (138146123): C-X-C chemokine receptor type 4 [K04189]
  GNG14 (138157430): guanine nucleotide-binding protein G(I)/G(S)/G(O) subunit gamma-12 [K04347]
  138164873: guanine nucleotide-binding protein G(I)/G(S)/G(O) subunit gamma-12 [K04347]
  GNG12 (138165248): guanine nucleotide-binding protein G(I)/G(S)/G(O) subunit gamma-12 [K04347]
  PPP3CB (138146394): serine/threonine-protein phosphatase 2B catalytic subunit [K04348; EC 3.1.3.16]
  PPP3CC (138152040): serine/threonine-protein phosphatase 2B catalytic subunit [K04348; EC 3.1.3.16]
  PPP3CA (138169197): serine/threonine-protein phosphatase 2B catalytic subunit [K04348; EC 3.1.3.16]
  RAF1 (138158036): (RefSeq) RAF proto-oncogene serine\/threonine-protein kinase [K04366; EC 2.7.11.1]
  MAP2K1 (138169106): (RefSeq) dual specificity mitogen-activated protein kinase kinase 1 isoform X1 [K04368; EC 2.7.12.2]
  MAP2K2 (138160244): (RefSeq) dual specificity mitogen-activated protein kinase kinase 2 isoform X1 [K04369; EC 2.7.12.2]
  MAPK3 (138142603): (RefSeq) mitogen-activated protein kinase 3 isoform X1 [K04371; EC 2.7.11.24]
  MAPK1 (138171419): (RefSeq) mitogen-activated protein kinase 1 [K04371; EC 2.7.11.24]
  FOS (138164434): proto-oncogene protein c-fos [K04379]
  FASLG (138144222): tumor necrosis factor ligand superfamily member 6 [K04389]
  FAS (138172147): tumor necrosis factor receptor superfamily member 6 [K04390]
  RAC1 (138158739): Ras-related C3 botulinum toxin substrate 1 [K04392]
  CASP8 (138146686): caspase 8 [K04398; EC 3.4.22.61]
  CASP9 (138154236): caspase 9 [K04399; EC 3.4.22.62]
  TAB1 (138173005): TAK1-binding protein 1 [K04403]
  TAB2 (138147301): TAK1-binding protein 2 [K04404]
  PAK1 (138148300): (RefSeq) serine\/threonine-protein kinase PAK 1 isoform X1 [K04409; EC 2.7.11.1]
  PAK2 (138143756): (RefSeq) serine\/threonine-protein kinase PAK 2 [K04410; EC 2.7.11.1]
  MAP2K7 (138166847): (RefSeq) dual specificity mitogen-activated protein kinase kinase 7 isoform X1 [K04431; EC 2.7.12.2]
  MAP2K3 (138158622): (RefSeq) dual specificity mitogen-activated protein kinase kinase 3 isoform X1 [K04432; EC 2.7.12.2]
  MAP2K6 (138152587): (RefSeq) dual specificity mitogen-activated protein kinase kinase 6 isoform X1 [K04433; EC 2.7.12.2]
  CRK (138162485): C-crk adapter molecule crk [K04438]
  CRKL (138171408): C-crk adapter molecule crk [K04438]
  MAPK8 (138145585): (RefSeq) mitogen-activated protein kinase 8 isoform X1 [K04440; EC 2.7.11.24]
  MAPK9 (138153422): (RefSeq) mitogen-activated protein kinase 9 isoform X1 [K04440; EC 2.7.11.24]
  MAPK10 (138165197): (RefSeq) mitogen-activated protein kinase 10 isoform X1 [K04440; EC 2.7.11.24]
  MAPK14 (138150120): (RefSeq) mitogen-activated protein kinase 14 isoform X1 [K04441; EC 2.7.11.24]
  MAPK13 (138150124): (RefSeq) mitogen-activated protein kinase 13 isoform X1 [K04441; EC 2.7.11.24]
  MAPK11 (138173051): (RefSeq) mitogen-activated protein kinase 11 [K04441; EC 2.7.11.24]
  MAPK12 (138173052): (RefSeq) mitogen-activated protein kinase 12 isoform X1 [K04441; EC 2.7.11.24]
  NFATC1 (138166523): nuclear factor of activated T-cells, cytoplasmic 1 [K04446]
  AKT3 (138143237): (RefSeq) RAC-gamma serine\/threonine-protein kinase [K04456; EC 2.7.11.1]
  AKT2 (138154252): (RefSeq) RAC-beta serine\/threonine-protein kinase [K04456; EC 2.7.11.1]
  AKT1 (138173755): (RefSeq) RAC-alpha serine\/threonine-protein kinase isoform X1 [K04456; EC 2.7.11.1]
  CHUK (138148571): (RefSeq) inhibitor of nuclear factor kappa-B kinase subunit alpha isoform X1 [K04467; EC 2.7.11.10]
  GNAO1 (138157019): guanine nucleotide-binding protein G(o) subunit alpha [K04534]
  GNB1 (138154634): guanine nucleotide-binding protein G(I)/G(S)/G(T) subunit beta-1 [K04536]
  GNB5 (138169004): guanine nucleotide-binding protein subunit beta-5 [K04539]
  GNG3 (138144681): guanine nucleotide-binding protein G(I)/G(S)/G(O) subunit gamma-3 [K04540]
  GNG4 (138143601): guanine nucleotide-binding protein G(I)/G(S)/G(O) subunit gamma-4 [K04541]
  GNG5 (138166177): guanine nucleotide-binding protein G(I)/G(S)/G(O) subunit gamma-5 [K04542]
  GNG7 (138152994): guanine nucleotide-binding protein G(I)/G(S)/G(O) subunit gamma-7 [K04543]
  GNG8 (138161974): guanine nucleotide-binding protein G(I)/G(S)/G(O) subunit gamma-8 [K04544]
  GNG10 (138158949): guanine nucleotide-binding protein G(I)/G(S)/G(O) subunit gamma-10 [K04545]
  138158300: guanine nucleotide-binding protein G(I)/G(S)/G(O) subunit gamma-11 [K04546]
  GNG13 (138177362): guanine nucleotide-binding protein G(I)/G(S)/G(O) subunit gamma-13 [K04547]
  GNGT1 (138158487): guanine nucleotide-binding protein G(T) subunit gamma-T1 [K04548]
  GNGT2 (138143162): guanine nucleotide-binding protein G(I)/G(S)/G(O) subunit gamma-T2 [K04549]
  BCL2L1 (138150445): Bcl-2-like 1 (apoptosis regulator Bcl-X) [K04570]
  GNAI3 (138162902): guanine nucleotide-binding protein G(i) subunit alpha [K04630]
  GNAI2 (138167068): guanine nucleotide-binding protein G(i) subunit alpha [K04630]
  138175881: guanine nucleotide-binding protein G(i) subunit alpha [K04630]
  138176031: guanine nucleotide-binding protein G(i) subunit alpha [K04630]
  138175163: guanine nucleotide-binding protein G(q) subunit alpha [K04634]
  GNA11 (138174016): guanine nucleotide-binding protein subunit alpha-11 [K04635]
  RPS6KB1 (138153771): (RefSeq) ribosomal protein S6 kinase beta-1 isoform X1 [K04688; EC 2.7.11.1]
  138161665: ribosomal protein S6 kinase beta-2 [K04688; EC 2.7.11.1]
  138161684: ribosomal protein S6 kinase beta-2 [K04688; EC 2.7.11.1]
  BID (138165905): BH3 interacting domain death agonist [K04726]
  ATM (138155317): (RefSeq) serine-protein kinase ATM [K04728; EC 2.7.11.1]
  MYD88 (138158225): myeloid differentiation primary response protein MyD88 [K04729]
  IRAK1 (138177309): (RefSeq) interleukin-1 receptor-associated kinase 1 isoform X1 [K04730; EC 2.7.11.1]
  IRAK4 (138165861): (RefSeq) interleukin-1 receptor-associated kinase 4 [K04733; EC 2.7.11.1]
  NFKBIA (138156812): NF-kappa-B inhibitor alpha [K04734]
  RELA (138144857): transcription factor p65 [K04735]
  ITPR1 (138158103): inositol 1,4,5-triphosphate receptor type 1 [K04958]
  138175799: inositol 1,4,5-trisphosphate-gated calcium channel ITPR2 isoform X1 [K04959]
  ITPR3 (138150079): inositol 1,4,5-triphosphate receptor type 3 [K04960]
  TNFRSF1B (138154624): tumor necrosis factor receptor superfamily member 1B [K05141]
  TBK1 (138155514): (RefSeq) serine\/threonine-protein kinase TBK1 isoform X1 [K05410; EC 2.7.11.10]
  IRF3 (138173331): interferon regulatory factor 3 [K05411]
  138161236: interferon tau-2-like [K05414]
  138161237: interferon beta-like [K05415]
  138150028: ATP-binding cassette, subfamily B (MDR/TAP), member 2 [K05653; EC 7.4.2.14]
  TAP1 (138150215): ATP-binding cassette, subfamily B (MDR/TAP), member 2 [K05653; EC 7.4.2.14]
  138150026: antigen peptide transporter 2-like [K05654; EC 7.4.2.14]
  PTK2 (138155932): (RefSeq) focal adhesion kinase 1 isoform X1 [K05725; EC 2.7.10.2]
  PAK3 (138143912): (RefSeq) serine\/threonine-protein kinase PAK 3 isoform X1 [K05733; EC 2.7.11.1]
  PAK4 (138154089): (RefSeq) serine\/threonine-protein kinase PAK 4 isoform X1 [K05734; EC 2.7.11.1]
  PAK6 (138175255): (RefSeq) serine\/threonine-protein kinase PAK 6 [K05735; EC 2.7.11.1]
  PAK5 (138151859): (RefSeq) serine\/threonine-protein kinase PAK 5 isoform X1 [K05736; EC 2.7.11.1]
  LIMK1 (138162386): (RefSeq) LIM domain kinase 1 [K05743; EC 2.7.11.1]
  LIMK2 (138156366): (RefSeq) LIM domain kinase 2 isoform X1 [K05744; EC 2.7.11.1]
  PXN (138156491): paxillin [K05760]
  CFL1 (138144865): cofilin [K05765]
  CFL2 (138156778): cofilin [K05765]
  PLCG2 (138149213): phosphatidylinositol phospholipase C, gamma-2 [K05859; EC 3.1.4.11]
  CDC25C (138174114): M-phase inducer phosphatase 3 [K05867; EC 3.1.3.48]
  CCNB1 (138167504): G2/mitotic-specific cyclin-B1 [K05868]
  PTK2B (138149084): (RefSeq) protein-tyrosine kinase 2-beta [K05871; EC 2.7.10.2]
  PPP3R1 (138146829): serine/threonine-protein phosphatase 2B regulatory subunit [K06268]
  CD3D (138145061): T-cell surface glycoprotein CD3 delta chain [K06450]
  CD3E (138145000): T-cell surface glycoprotein CD3 epsilon chain [K06451]
  CD3G (138144999): T-cell surface glycoprotein CD3 gamma chain [K06452]
  CD247 (138166130): CD3Z antigen, zeta polypeptide [K06453]
  CD4 (138171975): T-cell surface glycoprotein CD4 [K06454]
  WEE2 (138160386): (RefSeq) wee1-like protein kinase 2 [K06632; EC 2.7.11.1]
  WEE1 (138163735): (RefSeq) wee1-like protein kinase [K06632; EC 2.7.11.1]
  ATR (138174378): (RefSeq) serine\/threonine-protein kinase ATR isoform X1 [K06640; EC 2.7.11.1]
  BST2 (138160293): bone marrow stromal cell antigen 2 [K06731]
  138144764: zinc-alpha-2-glycoprotein-like [K06751]
  138146098: zinc-alpha-2-glycoprotein-like [K06751]
  138150038: patr class I histocompatibility antigen, B-2 alpha chain-like isoform X1 [K06751]
  138174635: RLA class I histocompatibility antigen, alpha chain 11/11-like isoform X1 [K06751]
  MTOR (138154328): (RefSeq) serine\/threonine-protein kinase mTOR [K07203; EC 2.7.11.1]
  IKBKB (138152084): (RefSeq) inhibitor of nuclear factor kappa-B kinase subunit beta isoform X1 [K07209; EC 2.7.11.10]
  IKBKG (138142668): (RefSeq) NF-kappa-B essential modulator isoform X1 [K07210]
  NRAS (138162824): GTPase NRas [K07828]
  RAC2 (138156648): Ras-related C3 botulinum toxin substrate 2 [K07860]
  RAC3 (138142914): Ras-related C3 botulinum toxin substrate 3 [K07861]
  138165951: beta-2-microglobulin [K08055]
  B2M (138175482): beta-2-microglobulin [K08055]
  PDIA3 (138175466): protein disulfide-isomerase A3 [K08056; EC 5.3.4.1]
  138164823: calreticulin-like [K08057]
  138165196: calreticulin-like [K08057]
  TAPBP (138150074): TAP binding protein (tapasin) [K08058]
  138146538: cytochrome c-like [K08738]
  TRAF5 (138177552): TNF receptor-associated factor 5 [K09849]
  TLR2 (138175169): toll-like receptor 2 [K10159]
  TLR4 (138150398): toll-like receptor 4 [K10160]
  CUL4A (138165759): cullin 4 [K10609]
  CUL4B (138172404): cullin 4 [K10609]
  DDB1 (138177369): DNA damage-binding protein 1 [K10610]
  RNF7 (138174372): RING-box protein 2 [K10611]
  CUL5 (138155000): cullin 5 [K10612]
  138160395: T-cell receptor beta chain V region [K10785]
  DCAF1 (138167043): (RefSeq) DDB1- and CUL4-associated factor 1 isoform X1 [K11789; EC 2.7.11.1]
  AP1G1 (138160877): AP-1 complex subunit gamma-1 [K12391]
  AP1G2 (138168904): AP-1 complex subunit gamma-1 [K12391]
  AP1B1 (138156424): AP-1 complex subunit beta-1 [K12392]
  AP1M2 (138157473): AP-1 complex subunit mu [K12393]
  AP1M1 (138172361): AP-1 complex subunit mu [K12393]
  AP1S1 (138142211): AP-1 complex subunit sigma 1/2 [K12394]
  AP1S2 (138171220): AP-1 complex subunit sigma 1/2 [K12394]
  138147445: AP-1 complex subunit sigma-3 [K12395]
  AP1S3 (138174332): AP-1 complex subunit sigma-3 [K12395]
  STING1 (138174135): stimulator of interferon genes protein isoform X1 [K12654]
  BAK1 (138150067): Bcl-2 homologous antagonist/killer [K14021]
  NFATC2 (138149422): nuclear factor of activated T-cells, cytoplasmic 2 [K17332]
  NFATC3 (138159386): nuclear factor of activated T-cells, cytoplasmic 3 [K17333]
  NFATC4 (138168945): nuclear factor of activated T-cells, cytoplasmic 4 [K17334]
  CGAS (138145380): cyclic GMP-AMP synthase [K17834; EC 2.7.7.86]
  138143012: C->U-editing enzyme APOBEC3 [K18750; EC 3.5.4.-]
  PRKCB (138175800): (RefSeq) protein kinase C beta type isoform X1 [K19662; EC 2.7.11.13]
  PRKCG (138173391): (RefSeq) protein kinase C gamma type [K19663; EC 2.7.11.13]
  CCNB2 (138169056): G2/mitotic-specific cyclin-B2 [K21770]
  CCNB3 (138141651): G2/mitotic-specific cyclin-B3 [K21771]
  SAMHD1 (138153497): deoxynucleoside triphosphate triphosphohydrolase SAMHD1 [K22544; EC 3.1.5.-]
  TAPBPL (138158292): tapasin-related protein [K28445]
